Membrane Metabolism in Dendrosporobacter quercicolus DSM 1736
Subsystem of EMBL GEMs Dendrosporobacter quercicolus DSM 1736, a genome-scale metabolic model of Dendrosporobacter quercicolus DSM 1736. It holds 9 reactions and 4 genes.
The model file names no subsystems; reactions are grouped by the subsystem or pathway that their identifiers have in BiGG, VMH, KEGG or MetaCyc, so a group may be only a fragment of its pathway.

1. FASm220
   3 H+ + (S)-Methylmalonyl-CoA + 2 NADPH + Arachidic acid → CO2 + CoA + H2O + 2 NADP+ + Methyl behenic acid  (cytosol)
   Genes: WP_092068988.1

2. FASm240
   3 H+ + (S)-Methylmalonyl-CoA + 2 NADPH + Methyl behenic acid → CO2 + CoA + H2O + 2 NADP+ + Dimethyl lignoceric acid  (cytosol)
   Genes: WP_092068988.1

3. FASm260
   3 H+ + (S)-Methylmalonyl-CoA + 2 NADPH + Dimethyl lignoceric acid → CO2 + CoA + H2O + 2 NADP+ + Tri-methyl hexacosanoate  (cytosol)
   Genes: WP_092068988.1

4. FASm280
   3 H+ + (S)-Methylmalonyl-CoA + 2 NADPH + Tri-methyl hexacosanoate → CO2 + CoA + H2O + 2 NADP+ + Tetra-methyl octacosanoate  (cytosol)
   Genes: WP_092068988.1

5. PDIMAS
   2 H+ + 2 Tetra-methyl octacosanoate + Phthiocerol A → 2 H2O + Phthiocerol dimycocerosate A (Mtb)  (cytosol)

6. PREPTHS
   14 H+ + 2 Malonyl-CoA + 2 (S)-Methylmalonyl-CoA + 10 NADPH + Eicosanoyl-ACP (n-C20:0) → 2 CO2 + 4 CoA + 5 H2O + 10 NADP+ + Phthiocerol precursor bound ACP  (cytosol)
   Genes: WP_092068988.1 and WP_092068991.1 and WP_092068994.1 and WP_092075167.1

7. PREPHACPH
   H2O + Phthiocerol precursor bound ACP → Acyl carrier protein + H+ + Phthiocerol precursor  (cytosol)

8. PHTHDLS
   H+ + Phthiocerol precursor → CO2 + Phthiodolone  (cytosol)

9. PHTHS
   S-Adenosyl-L-methionine + NADPH + Phthiodolone → S-Adenosyl-L-homocysteine + NADP+ + Phthiocerol A  (cytosol)